# LOC105046813 targets

Organism: Elaeis guineensis
Source: PlantRegMap
Method: promoter scan with the factor's binding motif, no further support

Genes with the motif in their promoter (987):
LOC105060740, LOC105044156, LOC105033076, LOC105060878, LOC105057706, LOC105039347, LOC105033090, LOC105058109, LOC105040651, LOC105032967, LOC105052390, LOC105060699, LOC105033054, LOC105034886, LOC105060519, LOC105053125, LOC105033000, LOC105035739, LOC105055971, LOC105039487, LOC105034809, LOC105037638, LOC105059586, LOC105032319, LOC105053052,
LOC105052538, LOC105055532, LOC105042892, LOC105034899, LOC105040849, LOC105049722, LOC105053694, LOC105034484, LOC105053309, LOC105054236, LOC105054522, LOC105034509, LOC105038828, LOC105035579, LOC105053741, LOC105046587, LOC105039090, LOC105033188, LOC105039953, LOC105033240, LOC105044451, LOC105052945, LOC105044810, LOC105041605, LOC105048463,
LOC105032814, LOC105052745, LOC105034656, LOC105033552, LOC105049497, LOC105052485, LOC105046450, LOC105032384, LOC105040931, LOC105050928, LOC105033607, LOC105037682, LOC105032108, LOC105061550, LOC105038226, LOC105046845, LOC105057802, LOC105046936, LOC105039281, LOC105033378, LOC105052177, LOC105054754, LOC105041316, LOC105053601, LOC105054637,
LOC105046322, LOC105048104, LOC105060915, LOC105055376, LOC105038297, LOC105045268, LOC105035105, LOC105050991, LOC105034512, LOC105037672, LOC105054456, LOC105041465, LOC105036313, LOC105042469, LOC105059221, LOC105047520, LOC105048872, LOC105044446, LOC105045824, LOC105048397, LOC105032981, LOC105038265, LOC105036701, LOC105048883, LOC105038307,
LOC105051699, LOC105058434, LOC105051690, LOC105060826, LOC105047511, LOC105048420, LOC105043247, LOC105042167, LOC105061207, LOC105058884, LOC105060559, LOC105049779, LOC105032466, LOC105061310, LOC105050591, LOC105044297, LOC105035408, LOC105049260, LOC105040292, LOC105038968, LOC105045564, LOC105044139, LOC105059226, LOC105049925, LOC105045036,
LOC105054370, LOC105049170, LOC105057974, LOC105043209, LOC105049438, LOC105039669, LOC105050516, LOC105057964, LOC105042409, LOC105049457, LOC105059725, LOC105057199, LOC105032848, LOC105060224, LOC105054783, LOC105043826, LOC105043556, LOC105032721, LOC105051406, LOC105057462, LOC105047953, LOC105057466, LOC105035812, LOC105051144, LOC105052599,
LOC105042199, LOC105047088, LOC105052788, LOC105034774, LOC105053266, LOC105036197, LOC105054201, LOC105061366, LOC105040035, LOC105055081, LOC105033958, LOC105048125, LOC105057331, LOC105052309, LOC105042583, LOC105055373, LOC105033016, LOC105061014, LOC105057517, LOC105051897, LOC105036169, LOC105045612, LOC105035031, LOC105049528, LOC105054287,
LOC105056343, LOC105054353, LOC105057109, LOC105040632, LOC105060984, LOC105058334, LOC105056648, LOC105047579, LOC105049526, LOC105057810, LOC105060002, LOC105038561, LOC105057796, LOC105044786, LOC105050395, LOC105055606, LOC105038882, LOC105056325, LOC105043518, LOC105057365, LOC105032402, LOC105046901, LOC105058243, LOC105059098, LOC105047689,
LOC105043422, LOC105046235, LOC105044118, LOC105043307, LOC105038453, LOC105032705, LOC105036897, LOC105038870, LOC105055226, LOC105059450, LOC105046628, LOC105061555, LOC105048211, LOC105050133, LOC105053123, LOC105035565, LOC105054961, LOC105032532, LOC105043893, LOC105055779, LOC105038414, LOC105043220, LOC105034572, LOC105048072, LOC105039501,
LOC105046408, LOC105061389, LOC105037507, LOC105041053, LOC105032643, LOC105044788, LOC105038043, LOC105056875, LOC105058422, LOC105056198, LOC105059082, LOC105057391, LOC105041324, LOC105060856, LOC105044617, LOC105047194, LOC105057443, LOC105057840, LOC105037489, LOC105048895, LOC105056380, LOC105053319, LOC105054001, LOC105049195, LOC105034488,
LOC105034160, LOC105042713, LOC105047011, LOC105051918, LOC105059992, LOC105034116, LOC105056830, LOC105054764, LOC105052185, LOC105054311, LOC105044378, LOC105057713, LOC105047535, LOC105041267, LOC105058546, LOC105059440, LOC105059322, LOC105057378, LOC105049193, LOC105050891, LOC105041249, LOC105045655, LOC105041937, LOC105033295, LOC105046756,
LOC105039611, LOC105040019, LOC105045633, LOC105057393, LOC105045793, LOC105049478, LOC105045428, LOC105046917, LOC105053181, LOC105043020, LOC105032996, LOC105034046, LOC105060460, LOC105041223, LOC105060111, LOC105052024, LOC105044954, LOC105039346, LOC105048342, LOC105051649, LOC105039708, LOC105057698, LOC105061422, LOC105035724, LOC105034763,
LOC105051892, LOC105038648, LOC105059227, LOC105044262, LOC105034707, LOC105046327, LOC105046225, LOC105035196, LOC105048540, LOC105038419, LOC105042798, LOC105057508, LOC105045974, LOC105047581, LOC105046370, LOC105056447, LOC105046357, LOC105056647, LOC105032751, LOC105052676, LOC105043899, LOC105035781, LOC105039660, LOC105049197, LOC105033982,
LOC105040188, LOC105032914, LOC105054604, LOC105052445, LOC105059164, LOC105041806, LOC105044603, LOC105046739, LOC105053370, LOC105040165, LOC105048464, LOC105038472, LOC105041875, LOC105055143, LOC105056650, LOC105043191, LOC105055986, LOC105057148, LOC105051956, LOC105060516, LOC105058649, LOC105037958, LOC105040695, LOC105055630, LOC105046788,
LOC105046929, LOC105061535, LOC105047218, LOC105048636, LOC105045420, LOC105050136, LOC105050377, LOC105050893, LOC105042947, LOC105039040, LOC105049566, LOC105045776, LOC105033563, LOC105046421, LOC105047276, LOC105057303, LOC105051008, LOC105033256, LOC105042923, LOC105048551, LOC105036565, LOC105045414, LOC105050218, LOC105048684, LOC105042133,
LOC105039267, LOC105034830, LOC105053813, LOC105054015, LOC105048241, LOC105046738, LOC105043773, LOC105049539, LOC105054669, LOC105034614, TRNAT-CGU, LOC105049805, LOC105037096, LOC105049302, LOC105048825, LOC105045164, LOC105057844, LOC105049321, LOC105052865, LOC105045230, LOC105036224, LOC105055225, LOC105051521, LOC105037837, LOC105059410,
LOC105043634, LOC105034504, LOC105044102, LOC105059884, LOC105055289, LOC105060089, LOC105034165, LOC105041834, LOC105051169, LOC105049065, LOC105061229, LOC105040012, LOC105034327, LOC105037289, LOC105045104, LOC105051522, LOC105057307, LOC105035388, LOC105041484, LOC105054336, LOC105051561, LOC105039579, LOC105054623, LOC105042027, LOC105044161,
LOC105059258, LOC105059758, LOC105047685, LOC105047154, LOC105034419, LOC105048264, LOC105037959, LOC105047413, LOC105038672, LOC105032889, LOC105038143, LOC105040970, LOC105059988, LOC105047466, LOC105043287, LOC105053843, LOC105047983, LOC105042741, LOC105034995, LOC105061113, LOC105040484, LOC105032473, LOC105055568, LOC105058791, LOC105047425,
LOC105044765, LOC105038965, LOC105053890, LOC105044709, LOC105033806, LOC105048659, LOC105044635, LOC105038363, LOC105040538, LOC105048991, LOC105042091, LOC105047615, LOC105034558, LOC105048235, LOC105047609, LOC105058643, LOC105060546, LOC105047519, LOC105041642, LOC105040781, LOC105037527, LOC105056537, LOC105040954, LOC105055109, LOC105035401,
LOC105042571, LOC105048149, LOC105056532, LOC105032714, LOC105052244, LOC105060955, LOC105048283, LOC105055168, LOC105046234, LOC105050611, LOC105039282, LOC105039456, LOC105045021, LOC105041442, LOC105053443, LOC105058163, LOC105058350, LOC105035282, LOC105056716, LOC105039821, LOC105053120, LOC105036134, LOC105060083, LOC105060860, LOC105058268,
LOC105058299, LOC105046304, LOC105059593, LOC105060163, LOC105046321, TRNAK-UUU, LOC105061074, LOC105033635, LOC105036365, LOC105061091, LOC105036123, LOC105046784, LOC105043542, LOC105034506, LOC105038654, LOC105053033, LOC105043877, LOC105051829, LOC105057693, LOC105051841, LOC105043115, LOC105051404, LOC105055685, LOC105047586, LOC105056242,
LOC105034563, LOC105046483, LOC105043582, LOC105051110, LOC105043333, LOC105049058, LOC105035641, LOC105041984, LOC105045582, LOC105042879, LOC105038963, LOC105045995, LOC105045115, LOC105043386, LOC105049615, LOC105052106, LOC105042398, LOC105048372, LOC105057436, LOC105057210, LOC105054458, LOC105033866, LOC105039943, LOC105054652, LOC105035429,
LOC105039872, LOC105049468, LOC105060816, LOC105056411, LOC105057264, LOC105033530, LOC105037322, LOC105043991, LOC105043349, LOC105043748, LOC105043523, LOC105061001, LOC105057689, LOC105048414, LOC105050926, LOC105043610, LOC105039924, LOC105045075, LOC105053124, LOC105054576, LOC105058455, LOC105040856, LOC105050634, LOC105048202, LOC105044958,
LOC105039219, LOC105039859, LOC105054172, LOC105059516, LOC105050476, LOC105059657, TRNAA-UGC, LOC105055014, LOC105052170, LOC105037943, LOC105037107, LOC105047582, LOC105052016, LOC105054501, LOC105034409, LOC105048908, LOC105039695, LOC105052938, LOC105043486, LOC105059488, LOC105061099, LOC105042555, LOC105044627, LOC105048506, LOC105042489,
LOC105048851, LOC105061552, LOC105059897, LOC105058220, LOC105042198, LOC105044582, LOC105056163, LOC105045103, LOC105050827, LOC105061454, LOC105048517, LOC105050158, LOC105051333, LOC105055366, LOC105036004, LOC105056678, LOC105057435, LOC105037398, LOC105057876, LOC105039457, LOC105057041, LOC105036298, LOC105032683, LOC105036012, LOC105047101,
LOC105039974, LOC105039798, LOC105052206, LOC105049545, LOC105051615, LOC105049953, LOC105034724, LOC105035506, LOC105033120, LOC105046261, LOC105051475, LOC105047450, LOC105035050, LOC105059639, LOC105045961, LOC105057073, LOC105045509, LOC105052414, LOC105036133, LOC105035570, LOC105058498, LOC105042467, LOC105049522, LOC105054106, LOC105045080,
LOC105048438, LOC105052647, LOC105055343, LOC105045591, LOC105049714, LOC105054544, LOC105042624, LOC105039144, LOC105051596, LOC105045049, LOC105035315, LOC105059577, LOC105037044, LOC105041743, LOC105054246, LOC105054384, LOC105053345, LOC105044363, LOC105059468, LOC105059386, LOC105035778, LOC105033578, LOC105042290, LOC105035805, LOC105058803,
LOC105042338, LOC105052387, LOC105056798, LOC105052823, LOC105046364, LOC105047614, LOC105052544, LOC105059153, LOC105035218, LOC105045272, LOC105040082, LOC105051306, LOC105056989, LOC105056178, LOC105035358, LOC105037568, LOC105056752, LOC105038407, LOC105039392, LOC105039070, LOC105047321, LOC105051168, LOC105043334, LOC105032973, LOC105056159,
LOC105034953, LOC105041035, LOC105042436, LOC105058458, LOC105037444, LOC105042495, LOC105043838, LOC105048622, LOC105057198, LOC105039685, LOC105052437, LOC105042387, LOC105040927, TRNAI-AAU, LOC105041791, LOC105052901, LOC105054361, LOC105033187, LOC105050492, LOC105056312, LOC105034725, LOC105059661, LOC105047838, LOC105038850, LOC105040455,
LOC105058622, LOC105052794, LOC105052518, LOC105049838, LOC105055244, LOC105047170, LOC105048114, LOC105045185, LOC105057737, LOC105034299, LOC105052608, LOC105041004, LOC105042328, LOC105047536, LOC105039182, LOC105056880, LOC105043373, LOC105035236, LOC105033363, LOC105035977, LOC105060586, LOC105052918, LOC105049814, LOC105047509, LOC105039089,
LOC105044376, LOC105054863, LOC105052999, LOC105042393, LOC105039867, LOC105047247, LOC105048270, LOC105038555, LOC105041154, LOC105057265, LOC105040366, LOC105044263, LOC105043932, LOC105033791, LOC105055963, LOC105035375, LOC105057544, LOC105061488, LOC105041059, LOC105046281, LOC105045383, LOC105055521, LOC105053498, LOC105042388, LOC105036005,
LOC105043089, LOC105034463, LOC105047197, LOC105041740, LOC105035627, LOC105059449, LOC105053678, LOC105039384, LOC105041506, LOC105052547, LOC105056876, LOC105046955, LOC105052987, LOC105042785, LOC105052441, LOC105058895, LOC105058162, LOC105049276, LOC105056873, LOC105056033, LOC105039418, LOC105047273, LOC105044337, LOC105036055, LOC105035389,
LOC105041449, LOC105057431, LOC105057525, LOC105054622, LOC105044801, LOC105036096, LOC105055069, LOC105053078, LOC105035511, LOC105043407, LOC105033589, LOC105041622, LOC105061259, LOC105042484, LOC105054845, LOC105046803, LOC105041072, LOC105032481, LOC105055482, LOC105059909, LOC105033114, LOC105043358, LOC105039202, LOC105038956, LOC105041971,
LOC105036283, LOC105044989, LOC105049420, LOC105033359, LOC105050903, LOC105047587, LOC105045064, LOC105034443, LOC105040636, LOC105038680, LOC105048637, LOC105045985, LOC105036606, LOC105036035, LOC105032529, LOC105036817, LOC105040487, LOC105046069, LOC105049783, LOC105038403, LOC105040491, LOC105054143, LOC105033708, LOC105059847, LOC105039275,
LOC105035939, LOC105058539, LOC105051351, LOC105060203, LOC105031981, LOC105053014, LOC105043158, LOC105037525, LOC105053595, LOC105046641, LOC105050148, LOC105054432, LOC105039012, LOC105057777, LOC105045978, LOC105054572, LOC105033687, LOC105046042, LOC105038884, LOC105044226, LOC105040367, LOC105059225, LOC105053272, LOC105035448, LOC105035851,
LOC105032844, LOC105045245, LOC105041238, LOC105044719, LOC105044952, LOC105057246, LOC105034333, LOC105034055, LOC105033766, LOC105034602, LOC105052632, LOC105045644, LOC105043088, LOC105051715, LOC105050290, LOC105058068, LOC105052105, LOC105054449, LOC105032563, LOC105045531, LOC105038593, LOC105033350, LOC105032227, LOC105061344, LOC105035945,
LOC105034418, LOC105059321, LOC105049994, LOC105052814, LOC105057734, LOC105036014, LOC105046026, LOC105057088, LOC105035984, LOC105056868, LOC105038306, LOC105057086, LOC105033493, LOC105055124, LOC105053841, LOC105045923, LOC105037487, LOC105054174, LOC105042922, LOC105037199, LOC105033488, LOC105047701, LOC105041355, LOC105045083, LOC105045855,
LOC105060475, LOC105042712, LOC105039403, LOC105053307, LOC105057748, LOC105054673, LOC105059785, LOC105047650, LOC105040497, LOC105045047, LOC105039056, LOC105035687, LOC105033424, LOC105061542, LOC105036609, LOC105042346, LOC105039766, LOC105054684, LOC105058356, LOC105048010, LOC105051630, LOC105060184, LOC105061580, LOC105041820, LOC105047663,
LOC105050514, LOC105035326, LOC105033167, LOC105046847, LOC105045799, LOC105045909, LOC105059761, LOC105046377, LOC105051484, LOC105054338, LOC105036709, LOC105056676, LOC105050433, LOC105040862, LOC105049672, LOC105057192, LOC105043966, LOC105032555, LOC105059384, LOC105055660, LOC105043258, LOC105054698, LOC105041568, LOC105046653, LOC105038096,
LOC105032386, LOC105047613, LOC105046256, LOC105033241, LOC105052584, LOC105060044, LOC105038036, LOC105045679, LOC105032197, LOC105038574, LOC105061051, LOC105057457

Product: uncharacterized LOC105046813
